FMN biosynthesis in Eubacterium pyruvativorans

Class: Cofactor biosynthesis. Proteins placed by automatic annotation (unreviewed entries).

Sub-pathway: FMN from riboflavin (ATP route)
Step 1 of 1: riboflavin kinase (EC 2.7.1.26); FAD synthase (EC 2.7.7.2). Genes: SAMN05216508_101243 (A0A1I7F3V5)
  riboflavin + ATP = FMN + ADP + H(+) [RHEA:14357]
  FMN + ATP + H(+) = FAD + diphosphate [RHEA:17237]
